Chorismate biosynthesis in Thermoflavimicrobium daqui

Class: Metabolic intermediate biosynthesis. Proteins placed by automatic annotation (unreviewed entries).

Sub-pathway: chorismate from D-erythrose 4-phosphate and phosphoenolpyruvate
Step 2 of 7: 3-dehydroquinate synthase (EC 4.2.3.4). Genes: aroB (DL897_13205, A0A364K2H3)
  7-phospho-2-dehydro-3-deoxy-D-arabino-heptonate = 3-dehydroquinate + phosphate [RHEA:21968]
Step 3 of 7: 3-dehydroquinate dehydratase (EC 4.2.1.10). Genes: aroQ (DL897_00580, A0A364K8N7)
  3-dehydroquinate = 3-dehydroshikimate + H2O [RHEA:21096]
Step 4 of 7: shikimate dehydrogenase (NADP(+)) (EC 1.1.1.25); quinate/shikimate dehydrogenase [NAD(P)(+)] (EC 1.1.1.282); quinate/shikimate dehydrogenase (NAD(+)) (EC 1.1.1.24). Genes: aroE (DL897_07000, A0A364K6B0)
  shikimate + NADP(+) = 3-dehydroshikimate + NADPH + H(+) [RHEA:17737]
  shikimate + NAD(+) = 3-dehydroshikimate + NADH + H(+) [RHEA:17741]
  L-quinate + NAD(+) = 3-dehydroquinate + NADH + H(+) [RHEA:22364]
Step 5 of 7: shikimate kinase (EC 2.7.1.71). Genes: aroK (DL897_07550, A0A364K6T7)
  shikimate + ATP = 3-phosphoshikimate + ADP + H(+) [RHEA:13121]
Step 6 of 7: 3-phosphoshikimate 1-carboxyvinyltransferase (EC 2.5.1.19). Genes: aroA (DL897_09360, A0A364K545)
  3-phosphoshikimate + phosphoenolpyruvate = 5-O-(1-carboxyvinyl)-3-phosphoshikimate + phosphate [RHEA:21256]
Step 7 of 7: chorismate synthase (EC 4.2.3.5). Genes: aroC (DL897_13210, A0A364K2I1)
  5-O-(1-carboxyvinyl)-3-phosphoshikimate = chorismate + phosphate [RHEA:21020]
